# LOC104109428 targets

Organism: Nicotiana tomentosiformis
Source: PlantRegMap

Genes with the motif in their promoter (635):
atpH, LOC104084478, LOC104084544, LOC104084553, LOC104084589, LOC104084726, LOC104084771, LOC104084855, LOC104084887, LOC104084911, LOC104084926, LOC104084990, LOC104085066, LOC104085071, LOC104085199, LOC104085200, LOC104085379, LOC104085402, LOC104085429, LOC104085503, LOC104085540, LOC104085546, LOC104085570, LOC104085800, LOC104085834,
LOC104085869, LOC104085884, LOC104085908, LOC104085911, LOC104085921, LOC104085949, LOC104086071, LOC104086173, LOC104086224, LOC104086268, LOC104086269, LOC104086308, LOC104086370, LOC104086469, LOC104086486, LOC104086501, LOC104086505, LOC104086556, LOC104086559, LOC104086572, LOC104086582, LOC104086618, LOC104086817, LOC104086845, LOC104086866,
LOC104086891, LOC104086943, LOC104086951, LOC104086978, LOC104086979, LOC104087038, LOC104087127, LOC104087128, LOC104087139, LOC104087145, LOC104087171, LOC104087256, LOC104087285, LOC104087296, LOC104087377, LOC104087484, LOC104087550, LOC104087675, LOC104087750, LOC104087754, LOC104087873, LOC104088024, LOC104088196, LOC104088224, LOC104088338,
LOC104088355, LOC104088359, LOC104088387, LOC104088402, LOC104088431, LOC104088462, LOC104088480, LOC104088598, LOC104088614, LOC104088624, LOC104088651, LOC104088784, LOC104088828, LOC104088836, LOC104089026, LOC104089042, LOC104089132, LOC104089138, LOC104089159, LOC104089199, LOC104089215, LOC104089219, LOC104089242, LOC104089294, LOC104089348,
LOC104089408, LOC104089421, LOC104089461, LOC104089489, LOC104089503, LOC104089553, LOC104089675, LOC104089715, LOC104089716, LOC104089773, LOC104089907, LOC104089946, LOC104090215, LOC104090289, LOC104090290, LOC104090296, LOC104090348, LOC104090388, LOC104090408, LOC104090589, LOC104090619, LOC104090697, LOC104090706, LOC104090787, LOC104090820,
LOC104091004, LOC104091144, LOC104091157, LOC104091180, LOC104091181, LOC104091228, LOC104091284, LOC104091334, LOC104091335, LOC104091377, LOC104091396, LOC104091614, LOC104091623, LOC104091675, LOC104091744, LOC104091828, LOC104091882, LOC104091970, LOC104092006, LOC104092118, LOC104092146, LOC104092176, LOC104092249, LOC104092276, LOC104092298,
LOC104092312, LOC104092350, LOC104092538, LOC104092569, LOC104092578, LOC104092870, LOC104092934, LOC104092974, LOC104093173, LOC104093216, LOC104093237, LOC104093257, LOC104093273, LOC104093287, LOC104093341, LOC104093352, LOC104093440, LOC104093618, LOC104093630, LOC104093711, LOC104093712, LOC104093733, LOC104093792, LOC104093851, LOC104093949,
LOC104093960, LOC104094041, LOC104094221, LOC104094311, LOC104094349, LOC104094352, LOC104094397, LOC104094426, LOC104094493, LOC104094508, LOC104094510, LOC104094571, LOC104094576, LOC104094688, LOC104094774, LOC104094891, LOC104095047, LOC104095064, LOC104095077, LOC104095124, LOC104095177, LOC104095237, LOC104095314, LOC104095333, LOC104095448,
LOC104095470, LOC104095538, LOC104095582, LOC104095623, LOC104095772, LOC104095876, LOC104095906, LOC104096052, LOC104096115, LOC104096133, LOC104096173, LOC104096267, LOC104096272, LOC104096343, LOC104096362, LOC104096447, LOC104096465, LOC104096466, LOC104096473, LOC104096495, LOC104096497, LOC104096682, LOC104096697, LOC104096801, LOC104096978,
LOC104097001, LOC104097066, LOC104097082, LOC104097096, LOC104097134, LOC104097190, LOC104097208, LOC104097270, LOC104097356, LOC104097366, LOC104097429, LOC104097484, LOC104097618, LOC104097663, LOC104097740, LOC104097756, LOC104098026, LOC104098034, LOC104098064, LOC104098067, LOC104098091, LOC104098134, LOC104098331, LOC104098575, LOC104098716,
LOC104098771, LOC104098787, LOC104098864, LOC104098947, LOC104099067, LOC104099084, LOC104099305, LOC104099531, LOC104099617, LOC104099631, LOC104099752, LOC104099761, LOC104099771, LOC104099886, LOC104100012, LOC104100054, LOC104100088, LOC104100094, LOC104100095, LOC104100172, LOC104100185, LOC104100191, LOC104100241, LOC104100249, LOC104100258,
LOC104100261, LOC104100263, LOC104100287, LOC104100301, LOC104100320, LOC104100419, LOC104100440, LOC104100453, LOC104100517, LOC104100529, LOC104100625, LOC104100643, LOC104100697, LOC104100771, LOC104100832, LOC104100858, LOC104100888, LOC104101004, LOC104101045, LOC104101131, LOC104101156, LOC104101184, LOC104101218, LOC104101279, LOC104101325,
LOC104101337, LOC104101349, LOC104101377, LOC104101486, LOC104101564, LOC104101775, LOC104101846, LOC104101906, LOC104101927, LOC104102006, LOC104102008, LOC104102086, LOC104102223, LOC104102228, LOC104102283, LOC104102351, LOC104102352, LOC104102421, LOC104102443, LOC104102457, LOC104102483, LOC104102487, LOC104102671, LOC104102895, LOC104102896,
LOC104102915, LOC104102993, LOC104102996, LOC104103164, LOC104103193, LOC104103232, LOC104103242, LOC104103339, LOC104103387, LOC104103457, LOC104103518, LOC104103527, LOC104103724, LOC104103745, LOC104103767, LOC104103822, LOC104103834, LOC104104021, LOC104104022, LOC104104175, LOC104104227, LOC104104368, LOC104104454, LOC104104486, LOC104104700,
LOC104104856, LOC104104864, LOC104104911, LOC104104922, LOC104104930, LOC104105053, LOC104105068, LOC104105155, LOC104105226, LOC104105234, LOC104105244, LOC104105262, LOC104105272, LOC104105344, LOC104105364, LOC104105481, LOC104105507, LOC104105599, LOC104105671, LOC104105698, LOC104105731, LOC104105797, LOC104105857, LOC104105976, LOC104106034,
LOC104106113, LOC104106132, LOC104106139, LOC104106144, LOC104106248, LOC104106255, LOC104106558, LOC104106566, LOC104106607, LOC104106732, LOC104106764, LOC104106784, LOC104106811, LOC104106890, LOC104106894, LOC104106942, LOC104107027, LOC104107095, LOC104107223, LOC104107274, LOC104107317, LOC104107351, LOC104107375, LOC104107387, LOC104107462,
LOC104107655, LOC104107679, LOC104107687, LOC104107807, LOC104108028, LOC104108101, LOC104108132, LOC104108146, LOC104108344, LOC104108491, LOC104108495, LOC104108698, LOC104108820, LOC104108934, LOC104109065, LOC104109153, LOC104109161, LOC104109231, LOC104109236, LOC104109239, LOC104109327, LOC104109356, LOC104109406, LOC104109436, LOC104109461,
LOC104109573, LOC104109640, LOC104109696, LOC104109708, LOC104109749, LOC104109850, LOC104109908, LOC104109970, LOC104109978, LOC104109995, LOC104110014, LOC104110044, LOC104110072, LOC104110077, LOC104110221, LOC104110262, LOC104110429, LOC104110458, LOC104110474, LOC104110509, LOC104110570, LOC104110672, LOC104110699, LOC104110700, LOC104110803,
LOC104110939, LOC104110940, LOC104110941, LOC104110953, LOC104111055, LOC104111091, LOC104111101, LOC104111191, LOC104111199, LOC104111264, LOC104111424, LOC104111784, LOC104111922, LOC104111927, LOC104111995, LOC104112026, LOC104112098, LOC104112176, LOC104112182, LOC104112203, LOC104112394, LOC104112433, LOC104112515, LOC104112535, LOC104112677,
LOC104112678, LOC104112692, LOC104112701, LOC104112722, LOC104112723, LOC104112768, LOC104112793, LOC104112894, LOC104112916, LOC104112920, LOC104112928, LOC104113048, LOC104113076, LOC104113211, LOC104113330, LOC104113382, LOC104113433, LOC104113471, LOC104113609, LOC104113701, LOC104113751, LOC104114013, LOC104114019, LOC104114028, LOC104114093,
LOC104114150, LOC104114171, LOC104114185, LOC104114213, LOC104114247, LOC104114271, LOC104114307, LOC104114328, LOC104114349, LOC104114415, LOC104114602, LOC104114634, LOC104114666, LOC104114714, LOC104114715, LOC104114735, LOC104114824, LOC104114827, LOC104114841, LOC104114893, LOC104114979, LOC104115066, LOC104115125, LOC104115228, LOC104115293,
LOC104115329, LOC104115409, LOC104115429, LOC104115431, LOC104115583, LOC104115718, LOC104116145, LOC104116203, LOC104116213, LOC104116259, LOC104116311, LOC104116562, LOC104116716, LOC104116818, LOC104116863, LOC104116894, LOC104116895, LOC104117101, LOC104117175, LOC104117230, LOC104117236, LOC104117237, LOC104117359, LOC104117366, LOC104117391,
LOC104117409, LOC104117434, LOC104117435, LOC104117438, LOC104117491, LOC104117545, LOC104117700, LOC104117775, LOC104117799, LOC104117839, LOC104117930, LOC104117945, LOC104117972, LOC104117989, LOC104118181, LOC104118471, LOC104118475, LOC104118532, LOC104118552, LOC104118553, LOC104118563, LOC104118577, LOC104118811, LOC104118894, LOC104118984,
LOC104119078, LOC104119108, LOC104119127, LOC104119202, LOC104119214, LOC104119225, LOC104119227, LOC104119259, LOC104119324, LOC104119331, LOC104119338, LOC104119428, LOC104119449, LOC104119502, LOC104119564, LOC104119741, LOC104119769, LOC104119780, LOC104119798, LOC104119907, LOC104119990, LOC104120027, LOC104120142, LOC104120258, LOC104120386,
LOC104120425, LOC104120451, LOC104120494, LOC104120547, LOC104120596, LOC104120601, LOC104120659, LOC104120784, LOC104120811, LOC104120870, LOC104121158, LOC104121324, LOC104121332, LOC104121350, LOC104121438, LOC104121529, LOC104121542, LOC104121543, LOC104121602, LOC104121642, LOC104121647, LOC104121653, LOC104121674, NitoCp030, TRNAA-UGC,
TRNAC-GCA, TRNAI-AAU, TRNAL-UAA, TRNAM-CAU, TRNAN-GUU, TRNAR-UCG, TRNAT-UGU, TRNAY-GUA, trnR, trnT
